Glycerolipid metabolism in unclassified Opitutae (metagenomic species pangenome msp_0672)
Subsystem of Gut microbiome atlas model msp_0672, a genome-scale metabolic model of unclassified Opitutae (metagenomic species pangenome msp_0672). It holds 10 reactions.
The model file names no subsystems; reactions are grouped by the subsystem or pathway that their identifiers have in BiGG, VMH, KEGG or MetaCyc, so a group may be only a fragment of its pathway.

1. ATP:glycerone phosphotransferase, EC 2.7.1.29
   ATP + Glycerone -> ADP + Glycerone-phosphate  (cytosol)

2. Glycerol:NAD+ oxidoreductase, EC 1.1.1.1, 1.1.1.2, 1.1.1.21, 1.1.1.72
   NADH + H+ + D-Glyceraldehyde -> NAD + Glycerol  (cytosol)

3. Glycerol:NADP+ oxidoreductase, EC 1.1.1.1, 1.1.1.2, 1.1.1.21, 1.1.1.72
   NADPH + H+ + D-Glyceraldehyde -> NADP + Glycerol  (cytosol)

4. acyl-CoA:sn-glycerol-3-phosphate 1-O-acyltransferase, EC 2.3.1.15
   Glycerol-3-phosphate + Acyl-CoA -> CoA + 1-Acyl-sn-glycerol 3-phosphate  (cytosol)

5. 1-acylglycerol-3-phosphate O-acyltransferase, EC 2.3.1.51
   1-Acyl-sn-glycerol 3-phosphate + Acyl-CoA -> CoA + 1,2-diacyl-sn-glycerol 3-phosphate  (cytosol)

6. Phosphatidylglycerol:membrane-derived-oligosaccharide-D-glucose, EC 2.7.8.20
   Phosphatidylglycerol + Diglucosyl-diacylglycerol <-> 1,2-Diacyl-sn-glycerol + Glycerophosphoglycoglycerolipid  (cytosol)

7. ATP:1,2-diacylglycerol 3-phosphotransferase, EC 2.7.1.107
   ATP + 1,2-Diacyl-sn-glycerol -> ADP + 1,2-diacyl-sn-glycerol 3-phosphate  (cytosol)

8. 1,2-Diacyl-sn-glycerol acylhydrolase, EC 3.1.1.3, 3.1.1.79
   H2O + 1,2-Diacyl-sn-glycerol -> Carboxylic acid + H+ + Glyceride  (cytosol)

9. UDP-sulfoquinovose:diacylglycerol alpha-D-sulfoquinovosyltransferase, EC 2.4.1.-
   UDP-6-sulfoquinovose + 1,2-Diacyl-sn-glycerol <-> UDP + SQDG  (cytosol)

10. Digalactosyl-diacylglycerol galactohydrolase, EC 3.2.1.22
   H2O + DGDG -> Galactose + MGDG  (cytosol)